5-phospho-alpha-D-ribose 1-diphosphate biosynthesis in Tachuris rubrigastra

Class: Metabolic intermediate biosynthesis. Proteins placed by automatic annotation (unreviewed entries).

Sub-pathway: 5-phospho-alpha-D-ribose 1-diphosphate from D-ribose 5-phosphate (route I)
Step 1 of 1: ribose-phosphate diphosphokinase (EC 2.7.6.1). Genes: Prps2 (TACRUB_R02197, A0A7K4W9W6)
  D-ribose 5-phosphate + ATP = 5-phospho-alpha-D-ribose 1-diphosphate + AMP + H(+) [RHEA:15609]
